1,4-dihydroxy-2-naphthoate biosynthesis in Mannheimia varigena USDA-ARS-USMARC-1296

Class: Quinol/quinone metabolism. Proteins placed by automatic annotation (unreviewed entries).

Sub-pathway: 1,4-dihydroxy-2-naphthoate from chorismate
Step 1 of 7: isochorismate synthase (EC 5.4.4.2). Genes: menF (X808_15640, W0QC10)
  chorismate = isochorismate [RHEA:18985]
Step 2 of 7: 2-succinyl-5-enolpyruvyl-6-hydroxy-3-cyclohexene-1-carboxylic-acid synthase (EC 2.2.1.9). Genes: menD (X808_1920, W0Q772)
  isochorismate + 2-oxoglutarate + H(+) = 5-enolpyruvoyl-6-hydroxy-2-succinyl-cyclohex-3-ene-1-carboxylate + CO2 [RHEA:25593]
Step 3 of 7: 2-succinyl-6-hydroxy-2,4-cyclohexadiene-1-carboxylate synthase (EC 4.2.99.20). Genes: menH (X808_1910, W0QBY1)
  5-enolpyruvoyl-6-hydroxy-2-succinyl-cyclohex-3-ene-1-carboxylate = (1R,6R)-6-hydroxy-2-succinyl-cyclohexa-2,4-diene-1-carboxylate + pyruvate [RHEA:25597]
Step 6 of 7: 1,4-dihydroxy-2-naphthoyl-CoA synthase (EC 4.1.3.36). Genes: menB (X808_18700, W0QER5)
  2-succinylbenzoyl-CoA + H(+) = 1,4-dihydroxy-2-naphthoyl-CoA + H2O [RHEA:26562]
